A KEGG organism pathway
Organism: Vulcanimicrobium alpinum (Prokaryotes > Bacteria > Vulcanimicrobiota > Vulcanimicrobium)
Genes are placed on KEGG's reference pathway by orthology. The organism may not use every step.

Reactions
Pyridoxine phosphate => Pyridoxal phosphate. Pyridoxine phosphate + Oxygen <=> Hydrogen peroxide + Pyridoxal phosphate (R00278, EC 1.4.3.5). Catalysed by pyridoxamine 5'-phosphate oxidase: pdxH (WPS_18350).
D-Ribose 5-phosphate + D-Glyceraldehyde 3-phosphate + L-Glutamine => Pyridoxal phosphate. D-Ribose 5-phosphate + D-Glyceraldehyde 3-phosphate + L-Glutamine <=> Pyridoxal phosphate + L-Glutamate + 3 H2O + Orthophosphate (R10089, EC 4.3.3.6). Catalysed by pyridoxal 5'-phosphate synthase pdxS subunit: pdxS (WPS_06580); pyridoxal 5'-phosphate synthase pdxT subunit: pdxT (WPS_06590).
O-Phospho-4-hydroxy-L-threonine => 4-Hydroxy-L-threonine. O-Phospho-4-hydroxy-L-threonine + H2O <=> 4-Hydroxy-L-threonine + Orthophosphate (R05086, EC 4.2.3.1). Catalysed by threonine synthase: WPS_17300.
Pyridoxine <=> Pyridoxal. Pyridoxine + Oxygen <=> Pyridoxal + Hydrogen peroxide (R01711, EC 1.4.3.5). Catalysed by pyridoxamine 5'-phosphate oxidase: pdxH.
Pyridoxamine phosphate => Pyridoxal phosphate. Pyridoxamine phosphate + H2O + Oxygen <=> Pyridoxal phosphate + Ammonia + Hydrogen peroxide (R00277, EC 1.4.3.5). Catalysed by pyridoxamine 5'-phosphate oxidase: pdxH.
Pyridoxamine <=> Pyridoxal. Pyridoxamine + H2O + Oxygen <=> Pyridoxal + Ammonia + Hydrogen peroxide (R01710, EC 1.4.3.5). Catalysed by pyridoxamine 5'-phosphate oxidase: pdxH.

This pathway is Vitamin B6 metabolism - Vulcanimicrobium alpinum.
KEGG pathway vab00750
Class: Metabolism > Metabolism of cofactors and vitamins

Modules complete in this genome
Pyridoxal phosphate biosynthesis, R5P + glyceraldehyde-3P + glutamine => pyridoxal-P (M00916)
